Organism: Suttonella indologenes. Proteins placed by automatic annotation (unreviewed entries).

Sub-pathway: D-fructose 6-phosphate from N-acetylneuraminate
Step 1 of 5: N-acetylneuraminate lyase (EC 4.1.3.3). Genes: nanA (NCTC10717_00783, A0A380MUP0)
  aceneuramate = aldehydo-N-acetyl-D-mannosamine + pyruvate [RHEA:23296]
Step 3 of 5: N-acylglucosamine-6-phosphate 2-epimerase (EC 5.1.3.9). Genes: nanE (NCTC10717_00782, A0A380MUG7)
  an N-acyl-D-glucosamine 6-phosphate = an N-acyl-D-mannosamine 6-phosphate [RHEA:23932]

Pathway: N-acetylneuraminate degradation (amino-sugar metabolism) in Suttonella indologenes.
